Pathway: Mismatch repair - Listeria ivanovii subsp. ivanovii PAM 55
KEGG pathway liv03430
Organism: Listeria ivanovii subsp. ivanovii PAM 55 (Prokaryotes > Bacteria > Bacilli > Listeria)
Genes are placed on KEGG's reference pathway by orthology. The organism may not use every step.
Class: Genetic Information Processing > Replication and repair

DNA mismatch repair (MMR) is a highly conserved biological pathway that plays a key role in maintaining genomic stability. MMR corrects DNA mismatches generated during DNA replication, thereby preventing mutations from becoming permanent in dividing cells. MMR also suppresses homologous recombination and was recently shown to play a role in DNA damage signaling. Defects in MMR are associated with genome-wide instability, predisposition to certain types of cancer including HNPCC, resistance to certain chemotherapeutic agents, and abnormalities in meiosis and sterility in mammalian systems. The Escherichia coli MMR pathway has been extensively studied and is well characterized. In E. coli, the mismatch-activated MutS-MutL-ATP complex licenses MutH to incise the nearest unmethylated GATC sequence. UvrD and an exonuclease generate a gap. This gap is filled by pol III and DNA ligase. The GATC sites are then methylated by Dam. Several human MMR proteins have been identified based on their homology to E. coli MMR proteins. These include human homologs of MutS and MutL. Although E. coli MutS and MutL proteins are homodimers, human MutS and MutL homologs are heterodimers. The role of hemimethylated dGATC sites as a signal for strand discrimination is not conserved from E. coli to human. Human MMR is presumed to be nick-directed in vivo, and is thought to discriminate daughter and template strands using a strand-specific nick.

Genes
* mutS (LIV_1354): Putative DNA mismatch repair (recognition) [K03555]
* LIV_1169: Putative MutS protein (MutS2) [K07456]
* mutL (LIV_1355): Putative DNA mismatch repair protein [K03572]
* pcrA (LIV_1736): Putative ATP-dependent DNA helicase [K03657; EC 5.6.2.4]
* LIV_1312: Putative exodeoxyribonuclease VII (large subunit) [K03601; EC 3.1.11.6]
* LIV_1313: Putative exodeoxyribonuclease small subunit [K03602; EC 3.1.11.6]
* LIV_1481: Putative single-stranded-DNA-specific exonuclease (RecJ) [K07462; EC 3.1.-.-]
* ssb (LIV_0043): Putative single-strand binding protein (SSB) [K03111]
* LIV_2433: Putative single-strand DNA-binding protein [K03111]
* dnaE (LIV_1530): Putative DNA polymerase III (alpha subunit) DnaE [K02337; EC 2.7.7.7]
* polC (LIV_1271): Putative DNA polymerase III (alpha subunit) [K03763; EC 2.7.7.7]
* dnaN (LIV_0002): DNA polymerase III, beta chain [K02338; EC 2.7.7.7]
* dnaX (LIV_2658): Putative DNA polymerase III (gamma and tau subunits) [K02343; EC 2.7.7.7]
* LIV_1437: Putative unknown protein [K02340; EC 2.7.7.7]
* LIV_0137: Putative DNA polymerase III (delta' subunit) [K02341; EC 2.7.7.7]
* LIV_1735: Putative DNA ligase [K01972; EC 6.5.1.2]
